# Acarbose and validamycin biosynthesis - Salinimonas iocasae
KEGG pathway salk00525
Organism: Salinimonas iocasae (Prokaryotes > Bacteria > other Gammaproteobacteria > Salinimonas)
Genes are placed on KEGG's reference pathway by orthology. The organism may not use every step.
Class: Metabolism > Biosynthesis of other secondary metabolites

[Reactions]
  D-Glucose 1-phosphate => dTDP-glucose. dTTP + D-Glucose 1-phosphate <=> Diphosphate + dTDP-glucose (R02328, EC 2.7.7.24). Catalysed by glucose-1-phosphate thymidylyltransferase: rfbA (FBQ74_02480).
  dTDP-glucose => dTDP-4-oxo-6-deoxy-D-glucose. dTDP-glucose <=> dTDP-4-oxo-6-deoxy-D-glucose + H2O (R06513, EC 4.2.1.46). Catalysed by dTDP-glucose 4,6-dehydratase: rfbB (FBQ74_02495).
